A KEGG organism pathway
Organism: Pyrenophora tritici-repentis (Eukaryotes > Fungi > Ascomycetes > Dothideomycetes)
Derived from the reference map by orthology, which does not show that the pathway is active here.

[Reactions]
- Acetyl phosphate <=> Acetate. ATP + Acetate <=> ADP + Acetyl phosphate (R00315, EC 2.7.2.1). Catalysed by acetate kinase: PtrM4_124530 (6347568).
- L-Cysteine => 3-Sulfino-L-alanine. L-Cysteine + Oxygen <=> 3-Sulfino-L-alanine (R00893, EC 1.13.11.20). Catalysed by cysteine dioxygenase: PtrM4_005260 (6339245).
- L-Cysteate => Taurine. L-Cysteate <=> Taurine + CO2 (R01682, EC 4.1.1.15). Catalysed by glutamate decarboxylase: PtrM4_101230 (6344405), PtrM4_049180 (6344694), PtrM4_079440 (6348841).
- L-Glutamate => 2-Oxoglutarate. L-Glutamate + NAD+ + H2O <=> 2-Oxoglutarate + Ammonia + NADH + H+ (R00243, EC 1.4.1.2). Catalysed by glutamate dehydrogenase: PtrM4_001820 (6349794).
- Taurine => 5-L-Glutamyl-taurine. (5-L-Glutamyl)-peptide + Taurine <=> Peptide + 5-L-Glutamyl-taurine (R01687, EC 2.3.2.2). Catalysed by gamma-glutamyltranspeptidase / glutathione hydrolase: PtrM4_020510 (6338463), PtrM4_064560 (6341087).
- 3-Sulfino-L-alanine => Hypotaurine. 3-Sulfino-L-alanine <=> Hypotaurine + CO2 (R02466, EC 4.1.1.15). Catalysed by glutamate decarboxylase: PtrM4_101230, PtrM4_049180, PtrM4_079440.
- Hypotaurine => Taurine. Hypotaurine + NADPH + H+ + Oxygen <=> Taurine + NADP+ + H2O (R12959, EC 1.8.1.-). Catalysed by dimethylaniline monooxygenase (N-oxide forming) / hypotaurine monooxygenase: PtrM4_114150 (6342740).

Name of this pathway: Taurine and hypotaurine metabolism - Pyrenophora tritici-repentis
KEGG pathway ptrr00430
Class: Metabolism > Metabolism of other amino acids
